MPHOSPH10
Organism: Homo sapiens

Predicted complexes listed under this subunit:
1. MPHOSPH10, RPF2 [hu.MAP3]
2. MPHOSPH10, ZBTB48 [hu.MAP3]
3. MPHOSPH10, ESF1, UTP3, UTP18 [hu.MAP]
4. MPHOSPH10, KRI1, IMP4, IMP3 [hu.MAP2]
5. MPHOSPH10, MAGEB2, ZBTB48, ZBTB41, PURB, RPF2 [hu.MAP3]
6. MPHOSPH10, KRI1, IMP4, OSBPL6, OSBPL3, IMP3, NOP53 [hu.MAP2]